Organism: Mycobacterium haemophilum. Proteins placed by automatic annotation (unreviewed entries).

Sub-pathway: chorismate from D-erythrose 4-phosphate and phosphoenolpyruvate
Step 1 of 7: 3-deoxy-7-phosphoheptulonate synthase (EC 2.5.1.54). Genes: ABH38_12690 (A0A0I9TQK5)
  D-erythrose 4-phosphate + phosphoenolpyruvate + H2O = 7-phospho-2-dehydro-3-deoxy-D-arabino-heptonate + phosphate [RHEA:14717]
Step 2 of 7: 3-dehydroquinate synthase (EC 4.2.3.4). Genes: aroB (ABH38_18665, A0A0I9U9L3)
  7-phospho-2-dehydro-3-deoxy-D-arabino-heptonate = 3-dehydroquinate + phosphate [RHEA:21968]
Step 3 of 7: 3-dehydroquinate dehydratase (EC 4.2.1.10). Genes: aroQ (ABH38_18670, A0A0I9U742)
  3-dehydroquinate = 3-dehydroshikimate + H2O [RHEA:21096]
Step 5 of 7: shikimate kinase (EC 2.7.1.71). Genes: aroK (ABH38_18660, A0A0I9TXQ7)
  shikimate + ATP = 3-phosphoshikimate + ADP + H(+) [RHEA:13121]
Step 6 of 7: 3-phosphoshikimate 1-carboxyvinyltransferase (EC 2.5.1.19). Genes: aroA (ABH38_01850, A0A0I9UJ52)
  3-phosphoshikimate + phosphoenolpyruvate = 5-O-(1-carboxyvinyl)-3-phosphoshikimate + phosphate [RHEA:21256]
Step 7 of 7: chorismate synthase (EC 4.2.3.5). Genes: aroC (ABH38_18655, A0A0I9TDJ6)
  5-O-(1-carboxyvinyl)-3-phosphoshikimate = chorismate + phosphate [RHEA:21020]

Pathway: chorismate biosynthesis (metabolic intermediate biosynthesis) in Mycobacterium haemophilum.
